Translation termination factors bacterial in Actinosynnema pretiosum
Subsystem of ATCC31280 (hongzhonglu/AlphaGEM), a genome-scale metabolic model of Actinosynnema pretiosum. It holds 19 reactions and 11 genes.

1. aminopeptidase, EC 3.4.13.18
   H2O + gly-asp-L ⇌ L-Aspartate + Glycine  (cytosol)
   Genes: (42197.4.peg.6693 or 42197.4.peg.3528 or 42197.4.peg.4277 or 42197.4.peg.5982) or (42197.4.peg.1346 or 42197.4.peg.771) or (42197.4.peg.6024 or 42197.4.peg.5430) or 42197.4.peg.1117

2. Gly-Phe aminopeptidase, EC 3.4.11.2
   H2O + Gly-Phe ⇌ Glycine + L-Phenylalanine  (cytosol)
   Genes: (42197.4.peg.4277 or 42197.4.peg.5982 or 42197.4.peg.6693 or 42197.4.peg.3528) or (42197.4.peg.1346 or 42197.4.peg.771) or (42197.4.peg.6024 or 42197.4.peg.5430) or 42197.4.peg.1117

3. aminopeptidase, EC 3.4.13.18
   H2O + L-alanylglycine ⇌ Glycine + L-Alanine  (cytosol)
   Genes: (42197.4.peg.6693 or 42197.4.peg.3528 or 42197.4.peg.5982 or 42197.4.peg.4277) or (42197.4.peg.771 or 42197.4.peg.1346) or (42197.4.peg.6024 or 42197.4.peg.5430) or 42197.4.peg.1117

4. Gly-Try aminopeptidase, EC 3.4.11.2
   H2O + Gly-Tyr ⇌ Glycine + L-Tyrosine  (cytosol)
   Genes: (42197.4.peg.3528 or 42197.4.peg.6693 or 42197.4.peg.4277 or 42197.4.peg.5982) or (42197.4.peg.771 or 42197.4.peg.1346) or (42197.4.peg.6024 or 42197.4.peg.5430) or 42197.4.peg.1117

5. aminopeptidase, EC 3.4.13.18
   H2O + Gly-Gln ⇌ Glycine + L-Glutamine  (cytosol)
   Genes: (42197.4.peg.4277 or 42197.4.peg.5982 or 42197.4.peg.3528 or 42197.4.peg.6693) or (42197.4.peg.771 or 42197.4.peg.1346) or (42197.4.peg.6024 or 42197.4.peg.5430) or 42197.4.peg.1117

6. Gly-Cys aminopeptidase, EC 3.4.11.2
   H2O + Gly-Cys ⇌ Glycine + L-Cysteine  (cytosol)
   Genes: (42197.4.peg.4277 or 42197.4.peg.5982 or 42197.4.peg.6693 or 42197.4.peg.3528) or (42197.4.peg.1346 or 42197.4.peg.771) or (42197.4.peg.5430 or 42197.4.peg.6024) or 42197.4.peg.1117

7. methionyl aminopeptidase
   H2O + gly-glu-L ⇌ L-Glutamate + Glycine  (cytosol)
   Genes: (42197.4.peg.4277 or 42197.4.peg.5982 or 42197.4.peg.3528 or 42197.4.peg.6693) or (42197.4.peg.771 or 42197.4.peg.1346) or (42197.4.peg.6024 or 42197.4.peg.5430) or 42197.4.peg.1117

8. methionyl aminopeptidase
   H2O + ala-L-glu-L ⇌ L-Glutamate + L-Alanine  (cytosol)
   Genes: (42197.4.peg.4277 or 42197.4.peg.5982 or 42197.4.peg.6693 or 42197.4.peg.3528) or (42197.4.peg.771 or 42197.4.peg.1346) or (42197.4.peg.6024 or 42197.4.peg.5430) or 42197.4.peg.1117

9. methionyl aminopeptidase
   H2O + ala-L-Thr-L ⇌ L-Alanine + L-Threonine  (cytosol)
   Genes: (42197.4.peg.4277 or 42197.4.peg.5982 or 42197.4.peg.3528 or 42197.4.peg.6693) or (42197.4.peg.771 or 42197.4.peg.1346) or (42197.4.peg.5430 or 42197.4.peg.6024) or 42197.4.peg.1117

10. aminopeptidase, EC 3.4.13.18
   H2O + Ala-Gln ⇌ L-Alanine + L-Glutamine  (cytosol)
   Genes: (42197.4.peg.3528 or 42197.4.peg.6693 or 42197.4.peg.4277 or 42197.4.peg.5982) or (42197.4.peg.1346 or 42197.4.peg.771) or (42197.4.peg.6024 or 42197.4.peg.5430) or 42197.4.peg.1117

11. aminopeptidase, EC 3.4.13.18
   H2O + ala-L-asp-L ⇌ L-Aspartate + L-Alanine  (cytosol)
   Genes: (42197.4.peg.4277 or 42197.4.peg.5982 or 42197.4.peg.6693 or 42197.4.peg.3528) or (42197.4.peg.1346 or 42197.4.peg.771) or (42197.4.peg.5430 or 42197.4.peg.6024) or 42197.4.peg.1117

12. aminopeptidase, EC 3.4.13.18
   H2O + Ala-His ⇌ L-Alanine + L-Histidine  (cytosol)
   Genes: (42197.4.peg.5982 or 42197.4.peg.4277 or 42197.4.peg.3528 or 42197.4.peg.6693) or (42197.4.peg.1346 or 42197.4.peg.771) or (42197.4.peg.6024 or 42197.4.peg.5430) or 42197.4.peg.1117

13. methionyl aminopeptidase
   H+ + H2O + met-L-ala-L ⇌ L-Methionine + L-Alanine  (cytosol)
   Genes: (42197.4.peg.5982 or 42197.4.peg.4277 or 42197.4.peg.3528 or 42197.4.peg.6693) or (42197.4.peg.1346 or 42197.4.peg.771) or (42197.4.peg.6024 or 42197.4.peg.5430) or 42197.4.peg.1117

14. aminopeptidase, EC 3.4.13.18
   H2O + Gly-Met ⇌ L-Methionine + Glycine  (cytosol)
   Genes: (42197.4.peg.3528 or 42197.4.peg.6693 or 42197.4.peg.4277 or 42197.4.peg.5982) or (42197.4.peg.771 or 42197.4.peg.1346) or (42197.4.peg.6024 or 42197.4.peg.5430) or 42197.4.peg.1117

15. Gly-Leu aminopeptidase, EC 3.4.11.2
   H2O + Gly-Leu ⇌ Glycine + L-Leucine  (cytosol)
   Genes: (42197.4.peg.6693 or 42197.4.peg.3528 or 42197.4.peg.4277 or 42197.4.peg.5982) or (42197.4.peg.771 or 42197.4.peg.1346) or (42197.4.peg.5430 or 42197.4.peg.6024) or 42197.4.peg.1117

16. methionyl aminopeptidase
   H2O + gly-asn-L ⇌ Glycine + L-Asparagine  (cytosol)
   Genes: (42197.4.peg.5982 or 42197.4.peg.4277 or 42197.4.peg.6693 or 42197.4.peg.3528) or (42197.4.peg.771 or 42197.4.peg.1346) or (42197.4.peg.5430 or 42197.4.peg.6024) or 42197.4.peg.1117

17. methionyl aminopeptidase
   H2O + gly-pro-L → Glycine + L-Proline  (cytosol)
   Genes: (42197.4.peg.6693 or 42197.4.peg.3528 or 42197.4.peg.4277 or 42197.4.peg.5982) or (42197.4.peg.771 or 42197.4.peg.1346) or (42197.4.peg.6024 or 42197.4.peg.5430) or 42197.4.peg.1117

18. Biuret amidohydrolase, EC 3.5.1.84
   H+ + H2O + Biuret ⇌ CO2 + NH3 + Urea  (cytosol)
   Genes: 42197.4.peg.411 or 42197.4.peg.5405

19. aminopeptidase, EC 3.4.13.18
   H2O + Ala-Leu → L-Alanine + L-Leucine  (cytosol)
   Genes: (42197.4.peg.4277 or 42197.4.peg.5982 or 42197.4.peg.6693 or 42197.4.peg.3528) or (42197.4.peg.1346 or 42197.4.peg.771) or (42197.4.peg.6024 or 42197.4.peg.5430) or 42197.4.peg.1117